Carbohydrate-active enzymes of one genome, by CAZy family (locus or protein name [GenBank protein]).
Glycoside Hydrolases (GH) in 27 proteins; GlycosylTransferases (GT) in 45 proteins; Carbohydrate Esterases (CE) in 4 proteins; Carbohydrate-Binding Modules (CBM) in 5 proteins

GH1
  KACHI17_10640 [BFG70183.1]
GH3
  KACHI17_22690 [BFG71388.1]
  KACHI17_00690 [BFG69188.1]
GH9
  KACHI17_21870 [BFG71306.1]
GH13
  KACHI17_14570 [BFG70576.1]
  KACHI17_09710 [BFG70090.1]
  KACHI17_08790 [BFG69998.1]
  KACHI17_02860 (MalL) [BFG69405.1]
GH16
  KACHI17_10560 [BFG70175.1]
GH20
  KACHI17_03750 [BFG69494.1]
GH23
  KACHI17_24210 [BFG71540.1]
GH24
  KACHI17_04930 [BFG69612.1]
GH25
  KACHI17_16960 [BFG70815.1]
GH29
  KACHI17_03650 [BFG69484.1]
GH32
  KACHI17_14820 [BFG70601.1]
GH33
  KACHI17_19240 [BFG71043.1]
GH37
  KACHI17_10610 [BFG70180.1]
GH43
  KACHI17_06910 [BFG69810.1]
GH65
  KACHI17_14630 [BFG70582.1]
GH73+CBM50
  KACHI17_01350 [BFG69254.1]
GH109
  KACHI17_00250 [BFG69144.1]
GH171
  KACHI17_01860 [BFG69305.1]
  KACHI17_07490 (fragment) [BFG69868.1]
  KACHI17_26290 [BFG71748.1]
GT1
  KACHI17_02110 [BFG69330.1]
  KACHI17_21810 [BFG71300.1]
GT2
  KACHI17_07340 [BFG69853.1]
  KACHI17_21600 [BFG71279.1]
  KACHI17_10460 [BFG70165.1]
  KACHI17_12250 [BFG70344.1]
  KACHI17_20380 [BFG71157.1]
  KACHI17_20220 [BFG71141.1]
  KACHI17_12420 [BFG70361.1]
  KACHI17_14770 [BFG70596.1]
  KACHI17_17170 [BFG70836.1]
  KACHI17_12470 (fragment) [BFG70366.1]
  KACHI17_15930 [BFG70712.1]
  KACHI17_17200 [BFG70839.1]
  KACHI17_04220 [BFG69541.1]
  KACHI17_04100 [BFG69529.1]
  KACHI17_12430 [BFG70362.1]
  KACHI17_03900 (fragment) [BFG69509.1]
  KACHI17_03960 [BFG69515.1]
GT4
  KACHI17_03970 [BFG69516.1]
  KACHI17_13700 (BshA) [BFG70489.1]
  KACHI17_04210 [BFG69540.1]
  KACHI17_05050 [BFG69624.1]
  KACHI17_12290 [BFG70348.1]
  KACHI17_17190 [BFG70838.1]
  KACHI17_12270 [BFG70346.1]
  KACHI17_17560 (fragment) [BFG70875.1]
GT5
  KACHI17_09310 (fragment) [BFG70050.1]
  KACHI17_08820 (GlgA) [BFG70001.1]
GT9
  KACHI17_11090 [BFG70228.1]
  KACHI17_25630 [BFG71682.1]
GT19
  KACHI17_26400 (LpxB) [BFG71759.1]
GT26
  KACHI17_12300 [BFG70349.1]
GT28
  KACHI17_11970 (MurG) [BFG70316.1]
GT30
  KACHI17_01760 (fragment) [BFG69295.1]
GT35
  KACHI17_08200 (GlgP) [BFG69939.1]
GT51
  KACHI17_09540 [BFG70073.1]
  KACHI17_20170 [BFG71136.1]
GT81
  KACHI17_06150 [BFG69734.1]
GT119
  KACHI17_23090 (RodA) [BFG71428.1]
  KACHI17_11980 [BFG70317.1]
GTnc
  KACHI17_08590 [BFG69978.1]
  KACHI17_08580 [BFG69977.1]
  KACHI17_17230 [BFG70842.1]
  KACHI17_11510 [BFG70270.1]
CE4
  KACHI17_12940 (fragment) [BFG70413.1]
CE9
  KACHI17_20260 (NagA) [BFG71145.1]
CE11
  KACHI17_14080 [BFG70527.1]
CE14
  KACHI17_04470 (Bshb1) [BFG69566.1]
CBM20+CBM20+GH77
  KACHI17_05710 [BFG69690.1]
CBM48+GH13
  KACHI17_18430 (PulA) [BFG70962.1]
CBMnc
  KACHI17_18980 [BFG71017.1]
CBMnc+GH13
  KACHI17_08710 (GlgB) [BFG69990.1]

Together, these records describe Sediminibacterium sp. KACHI17.